Oxidative phosphorylation in Pseudoalteromonas ulvae

Class: Energy metabolism. Proteins placed by automatic annotation (unreviewed entries).

Member: cytochrome-c oxidase (EC 7.1.1.9). Genes: B1199_05585 (A0A244CVP2), B1199_05740 (A0A244CWB2)
  4 Fe(II)-[cytochrome c] + O2 + 8 H(+)(in) = 4 Fe(III)-[cytochrome c] + 2 H2O + 4 H(+)(out) [RHEA:11436]
Other members. Genes: B1199_05570 (A0A244CVN9)
